MapMan bin: Amino acid metabolism > biosynthesis > shikimate family > shikimate pathway > 5-enolpyruvyl-shikimate 3-phosphate (EPSP) synthase
Species: Daucus carota
Database: MapMan bin assignment (PLAZA 5.0)
Identifier: 4.1.5.1.5
Parent bin: Amino acid metabolism > biosynthesis > shikimate family > shikimate pathway

Genes assigned to this bin (1):
- DCAR_008553
